Pathway: Inositol phosphate metabolism - Blautia hansenii
KEGG pathway bhan00562
Organism: Blautia hansenii (Prokaryotes > Bacteria > Clostridia > Blautia)
Projected from a reference pathway through KEGG orthologs, so not all of it need apply to this organism.
Class: Metabolism > Carbohydrate metabolism

[Reactions]
  1D-myo-Inositol 3-phosphate => myo-Inositol. 1D-myo-Inositol 3-phosphate + H2O <=> myo-Inositol + Orthophosphate (R01187, EC 3.1.3.25). Catalysed by myo-inositol-1(or 4)-monophosphatase: CGC63_07745.
  1-Phosphatidyl-D-myo-inositol => Inositol 1-phosphate. 1-Phosphatidyl-D-myo-inositol + H2O <=> Inositol 1-phosphate + 1,2-Diacyl-sn-glycerol (R03332, EC 3.1.4.3). Catalysed by phospholipase C: CGC63_01080.
  Inositol 1-phosphate => myo-Inositol. Inositol 1-phosphate + H2O <=> myo-Inositol + Orthophosphate (R01185, EC 3.1.3.25). Catalysed by myo-inositol-1(or 4)-monophosphatase: CGC63_07745.
  myo-Inositol 4-phosphate => myo-Inositol. myo-Inositol 4-phosphate + H2O <=> myo-Inositol + Orthophosphate (R01186, EC 3.1.3.25). Catalysed by myo-inositol-1(or 4)-monophosphatase: CGC63_07745.
